Organism: Rufibacter hautae. Proteins placed by automatic annotation (unreviewed entries).

Sub-pathway: UDP from UMP (UMPK route)
Step 1 of 1: UMP kinase (EC 2.7.4.22). Genes: pyrH (FOA19_17555, A0A5B6TB20)
  UMP + ATP = UDP + ADP [RHEA:24400]

Sub-pathway: CTP from UDP
Step 2 of 2: CTP synthase (glutamine hydrolyzing) (EC 6.3.4.2). Genes: pyrG (FOA19_14835, A0A5B6TDG8)
  UTP + L-glutamine + ATP + H2O = CTP + L-glutamate + ADP + phosphate + 2 H(+) [RHEA:26426]
  UTP + NH4(+) + ATP = CTP + ADP + phosphate + 2 H(+) [RHEA:16597]
  L-glutamine + H2O = L-glutamate + NH4(+) [RHEA:15889]

Pathway: CTP biosynthesis via de novo pathway (pyrimidine metabolism) in Rufibacter hautae.
